Bacterial chemotaxis - Pseudomonas rhodesiae
KEGG pathway prx02030
Organism: Pseudomonas rhodesiae (Prokaryotes > Bacteria > other Gammaproteobacteria > Pseudomonas)
Projected from a reference pathway through KEGG orthologs, so not all of it need apply to this organism.
Class: Cellular Processes > Cell motility

Interactions and regulation (reference wiring, genes placed by orthology)
  HRH33_14870 [cheA]/HRH33_15005 [cheA]/HRH33_19150 [cheA] activates HRH33_14880 [cheY]/HRH33_14995 [cheY]/HRH33_19160 [cheY], HRH33_14110 [cheB] group (HRH33_14110 [cheB], HRH33_14840 [cheB], HRH33_15030 [cheB], HRH33_19145 [cheB]) and HRH33_05680 [cheV] group (HRH33_05680 [cheV], HRH33_19090 [cheV], HRH33_20685 [cheV], HRH33_23140 [cheV]) by phosphorylation.
  HRH33_14110 [cheB] group activates and inhibits HRH33_02795 [mcp] group (HRH33_02795 [mcp], HRH33_02800 [mcp], HRH33_03160 [mcp], HRH33_04345 [mcp], HRH33_04890 [mcp], HRH33_05440 [mcp], HRH33_07930 [mcp], HRH33_08085 [mcp], HRH33_10055 [mcp], HRH33_10705 [mcp], HRH33_10715 [mcp], HRH33_11265 [mcp], HRH33_11950 [mcp], HRH33_12385 [mcp], HRH33_12795 [mcp], HRH33_12965 [mcp], HRH33_13950 [mcp], HRH33_13970 [mcp], HRH33_14440 [mcp], HRH33_14555 [mcp], HRH33_14725 [mcp], HRH33_14865 [mcp], HRH33_14885 [mcp], HRH33_14990 [mcp], HRH33_15010 [mcp], HRH33_15865 [mcp], HRH33_16420 [mcp], HRH33_19810 [mcp], HRH33_20930 [mcp], HRH33_21560 [mcp], HRH33_21745 [mcp], HRH33_22580 [mcp], HRH33_23150 [mcp], HRH33_01505 [mcp], HRH33_26290 [mcp]) and HRH33_14700 [aer]/HRH33_19825 [aer] by demethylation.
  HRH33_14700 [aer]/HRH33_19825 [aer] activates the complex of HRH33_14855 [cheW] group (HRH33_14855 [cheW], HRH33_14860 [cheW], HRH33_15015 [cheW], HRH33_19120 [cheW], HRH33_19125 [cheW]) + HRH33_14870 [cheA]/HRH33_15005 [cheA]/HRH33_19150 [cheA].
  HRH33_02795 [mcp] group activates the complex of HRH33_14855 [cheW] group + HRH33_14870 [cheA]/HRH33_15005 [cheA]/HRH33_19150 [cheA].
  HRH33_14880 [cheY]/HRH33_14995 [cheY]/HRH33_19160 [cheY] acts indirectly on the complex of fliN/HRH33_20085 [fliN] + fliM + fliG.
  The complex of fliN/HRH33_20085 [fliN] + fliM + fliG acts indirectly on the complex of motA/HRH33_19140 [motA] + motB/motD.
  cheD/HRH33_14845 [cheD] activates HRH33_02795 [mcp] group and HRH33_14700 [aer]/HRH33_19825 [aer].
  HRH33_14115 [cheR] group (HRH33_14115 [cheR], HRH33_14850 [cheR], HRH33_15020 [cheR], HRH33_20680 [cheR]) activates and inhibits HRH33_02795 [mcp] group and HRH33_14700 [aer]/HRH33_19825 [aer] by methylation.
  HRH33_19155 [cheZ] inhibits HRH33_14880 [cheY]/HRH33_14995 [cheY]/HRH33_19160 [cheY] by dephosphorylation.
  fliN/HRH33_20085 [fliN] inhibits HRH33_14880 [cheY]/HRH33_14995 [cheY]/HRH33_19160 [cheY] by dephosphorylation.
  D-Ribose activates HRH33_13915 [rbsB]/HRH33_18000 [rbsB].
  Dipeptide activates HRH33_05005 [dppA] group (HRH33_05005 [dppA], HRH33_05015 [dppA], HRH33_05020 [dppA], HRH33_05025 [dppA], HRH33_00100 [dppA]).

Genes
  HRH33_02795: methyl-accepting chemotaxis protein [K03406]
  HRH33_02800: methyl-accepting chemotaxis protein [K03406]
  HRH33_03160: methyl-accepting chemotaxis protein [K03406]
  HRH33_04345: PAS domain S-box protein [K03406]
  HRH33_04890: HAMP domain-containing protein [K03406]
  HRH33_05440: methyl-accepting chemotaxis protein [K03406]
  HRH33_07930: methyl-accepting chemotaxis protein [K03406]
  HRH33_08085: methyl-accepting chemotaxis protein [K03406]
  HRH33_10055: methyl-accepting chemotaxis protein [K03406]
  HRH33_10705: methyl-accepting chemotaxis protein [K03406]
  HRH33_10715: cache domain-containing protein [K03406]
  HRH33_11265: methyl-accepting chemotaxis protein [K03406]
  HRH33_11950: methyl-accepting chemotaxis protein [K03406]
  HRH33_12385: methyl-accepting chemotaxis protein [K03406]
  HRH33_12795: methyl-accepting chemotaxis protein [K03406]
  HRH33_12965: methyl-accepting chemotaxis protein [K03406]
  HRH33_13950: PAS domain S-box protein [K03406]
  HRH33_13970: methyl-accepting chemotaxis protein [K03406]
  HRH33_14440: methyl-accepting chemotaxis protein [K03406]
  HRH33_14555: methyl-accepting chemotaxis protein [K03406]
  HRH33_14725: methyl-accepting chemotaxis protein [K03406]
  HRH33_14865: methyl-accepting chemotaxis protein [K03406]
  HRH33_14885: methyl-accepting chemotaxis protein [K03406]
  HRH33_14990: chemotaxis protein [K03406]
  HRH33_15010: MCP four helix bundle domain-containing protein [K03406]
  HRH33_15865: methyl-accepting chemotaxis protein [K03406]
  HRH33_16420: methyl-accepting chemotaxis protein [K03406]
  HRH33_19810: methyl-accepting chemotaxis protein [K03406]
  HRH33_20930: PAS domain-containing methyl-accepting chemotaxis protein [K03406]
  HRH33_21560: methyl-accepting chemotaxis protein [K03406]
  HRH33_21745: methyl-accepting chemotaxis protein [K03406]
  HRH33_22580: methyl-accepting chemotaxis protein [K03406]
  HRH33_23150: HAMP domain-containing protein [K03406]
  HRH33_01505: methyl-accepting chemotaxis protein [K03406]
  HRH33_26290: methyl-accepting chemotaxis protein [K03406]
  HRH33_14700: methyl-accepting chemotaxis protein [K03776]
  HRH33_19825: methyl-accepting chemotaxis protein [K03776]
  HRH33_13915: ABC transporter substrate-binding protein [K10439]
  HRH33_18000: sugar ABC transporter substrate-binding protein [K10439]
  HRH33_05005: ABC transporter substrate-binding protein [K12368]
  HRH33_05015: ABC transporter substrate-binding protein [K12368]
  HRH33_05020: ABC transporter substrate-binding protein [K12368]
  HRH33_05025: ABC transporter substrate-binding protein [K12368]
  HRH33_00100: ABC transporter substrate-binding protein [K12368]
  HRH33_14870: chemotaxis protein CheA [K03407; EC 2.7.13.3]
  HRH33_15005: chemotaxis protein CheA [K03407; EC 2.7.13.3]
  HRH33_19150: chemotaxis protein CheA [K03407; EC 2.7.13.3]
  HRH33_14855: purine-binding chemotaxis protein CheW [K03408]
  HRH33_14860: chemotaxis protein CheW [K03408]
  HRH33_15015: purine-binding chemotaxis protein CheW [K03408]
  HRH33_19120: chemotaxis protein CheW [K03408]
  HRH33_19125: CheW domain-containing protein [K03408]
  HRH33_14880: response regulator [K03413]
  HRH33_14995: response regulator [K03413]
  HRH33_19160: chemotaxis protein CheY [K03413]
  HRH33_19155: protein phosphatase CheZ [K03414]
  HRH33_14110: chemotaxis protein CheB [K03412; EC 3.1.1.61, 3.5.1.44]
  HRH33_14840: chemotaxis response regulator protein-glutamate methylesterase [K03412; EC 3.1.1.61, 3.5.1.44]
  HRH33_15030: chemotaxis response regulator protein-glutamate methylesterase [K03412; EC 3.1.1.61, 3.5.1.44]
  HRH33_19145: chemotaxis response regulator protein-glutamate methylesterase [K03412; EC 3.1.1.61, 3.5.1.44]
  HRH33_05680: chemotaxis protein CheV [K03415]
  HRH33_19090: chemotaxis protein CheV [K03415]
  HRH33_20685: chemotaxis protein CheV [K03415]
  HRH33_23140: chemotaxis protein CheV [K03415]
  HRH33_14845: chemotaxis protein CheD [K03411; EC 3.5.1.44]
  cheD (HRH33_15025): chemoreceptor glutamine deamidase CheD [K03411; EC 3.5.1.44]
  HRH33_14115: protein-glutamate O-methyltransferase CheR [K00575; EC 2.1.1.80]
  HRH33_14850: protein-glutamate O-methyltransferase CheR [K00575; EC 2.1.1.80]
  HRH33_15020: SAM-dependent methyltransferase [K00575; EC 2.1.1.80]
  HRH33_20680: protein-glutamate O-methyltransferase CheR [K00575; EC 2.1.1.80]
  fliG (HRH33_19270): flagellar motor switch protein FliG [K02410]
  fliM (HRH33_19225): flagellar motor switch protein FliM [K02416]
  fliN (HRH33_19220): flagellar motor switch protein FliN [K02417]
  HRH33_20085: FliM/FliN family flagellar motor switch protein [K02417]
  motA (HRH33_03445): flagellar motor stator protein MotA [K02556]
  HRH33_19140: flagellar motor protein [K02556]
  motB (HRH33_03450): flagellar motor protein MotB [K02557]
  motD (HRH33_19135): flagellar motor protein MotD [K02557]
